Ligand: CDH4
Organism: Pan troglodytes

Receptors in cell-cell communication lists:
CDH2: listed by ConnectomeDB2025; inferred from the human pair; PMID 10662782
CDH4: listed by ConnectomeDB2025; inferred from the human pair; PMID 1712604
KLRG1: listed by ConnectomeDB2025; inferred from the human pair; PMID 16461340